Target: NUDCD1
Organism: Homo sapiens
Evidence: text mining, prediction, high-throughput screens or automatic expansion of pathway diagrams; not curated as such by hand
Identifier: Q96RS6
Protein name: NudC domain-containing protein 1

Text-mined or predicted regulation:
Transcription factors without a cited paper, each regulates transcription of NUDCD1: CEBPA, CTCF, FOXA1, GATA3, HNF4A, RUNX1, SPI1, TFAP2C [PAZAR, DoRothEA confidence D]; ESR1, SIX5 [ENCODE-proximal]; ETS1 [ENCODE-proximal, PAZAR, DoRothEA confidence D]; STAT2, ZNF197 [ReMap, DoRothEA confidence D]; THAP11 [HOCOMOCO, ReMap, DoRothEA confidence C]